PTPRB
Organism: Ovis aries

Ligands in cell-cell communication lists:
- CNTN1: listed by ConnectomeDB2025; inferred from the human pair; PMID 9049255
- ENSOARG00020001975: listed by ConnectomeDB2025; inferred from the human pair; PMID 9660874
- TNC: listed by ConnectomeDB2025; inferred from the human pair; PMID 11313993